Organism: Zea mays
Source: MaizeCyc Gramene table (computationally predicted pathway/genome database)

Reaction steps:
1. a phosphate monoester + H2O => an alcohol + phosphate (EC 3.1.3.2)
   enzyme: Acid phosphatase, encoded by GBWI-73583, GBWI-51643, GBWI-83071, GBWI-86661, GBWI-61756, GBWI-87911, GBWI-62961, GBWI-84579, GBWI-87063, GBWI-72259, GBWI-76121, GBWI-76117, GBWI-83070, GBWI-49974, GBWI-79099, GBWI-52565, GBWI-48900, GBWI-83594, GBWI-55822, GBWI-48966, GBWI-72294, GBWI-87074, GBWI-72253, GBWI-62410, GBWI-54541, GBWI-64211, GBWI-48967, GBWI-67429, GBWI-60775, GBWI-62960
   enzyme: Phosphorylase kinase, encoded by GBWI-74508
   enzyme: acid phosphatase, encoded by GBWI-53719, GBWI-85559, GBWI-64804, GBWI-88106, GBWI-80859, GBWI-48380, GBWI-79170, GBWI-79635, GBWI-84872, GBWI-57526
   enzyme: Protein-synthesizing GTPase, encoded by GBWI-69964

Genes (42): GBWI-73583, GBWI-51643, GBWI-83071, GBWI-86661, GBWI-61756, GBWI-87911, GBWI-74508, GBWI-62961, GBWI-84579, GBWI-87063, GBWI-72259, GBWI-76121, GBWI-76117, GBWI-53719, GBWI-83070, GBWI-85559, GBWI-49974, GBWI-79099, GBWI-52565, GBWI-64804, GBWI-48900, GBWI-88106, GBWI-80859, GBWI-69964, GBWI-83594, GBWI-55822, GBWI-48380, GBWI-48966, GBWI-79170, GBWI-72294, GBWI-87074, GBWI-72253, GBWI-62410, GBWI-54541, GBWI-64211, GBWI-79635, GBWI-84872, GBWI-48967, GBWI-67429, GBWI-60775, GBWI-62960, GBWI-57526

Pathway name: phosphate acquisition

Identifier: PWY-6348
Pathway class: Phosphorus Compound Metabolism
Evidence in the reference record: computational

Summary (from the reference record of this pathway):
General Background Plant growth and development requires macro and micronutrients, some of which are available only from external sources like the soil in which they grow. Phosphorous is one such essential macronutrient, it is usually absorbed and utilized by the plants in the form of phosphate (also known as inorganic phosphate, or Pi) [PMID 18713395]. Many soils are deficient in phosphate, leading to phosphate starvation for plants growing in them. Plants develop several strategies to overcome phosphate limitation, including morphological, biochemical and physiological responses to enhance the acquisition of this vital macronutrient. These combined responses enhance the chances of plants to survive the prospects of phosphate starvation. Due to continous leaching, ancient soils are known to become limited in the availability of phosphate. Once absorbed, the phosphate is utilized inside the cells at optimum cellular concentration for the various developmental and biochemical processes. Phosphate acquisition is a complicated process and has various modified routes. The phosphate homeostasis is maintained by acquisition, limited consumption and effective recycling, when the supply and demand is not equitable. The molecular basis for these strategies is being studied in a number of species [PMID 19168668]. The Gulf Ryegrass is an ideal model plant as it hyperaccumulates phosphate utilizing multiple acquisition and mobilization systems under varying phosphate regimes [PMID 1882180]. In some plants the chief enzymes that partcipate in the transport and recycling of phosphate are developmentally regulated [PMID 12021284]. About This Pathway The Purple Acid Phosphatases (PAP's) are said to play a role in phosphate salvaging when cells are depleted or starved of phosphate and under oxidative stress. Thus PAP's are crucial for the cellular metabolism and energy transduction processes. PAP's have also been isolated from mammalian and fungal sources, although the physiological function of these enzymes has yet to be established [PMID 10510276]. Genes encoding such enzymes are also present in some bacteria, including cyanobacteria, but their role is not clear. It has been suggested that they prevent damage caused by generated by invaded host cells (mycobacteria) or by the light-harvesting complex (cyanobacteria) [PMID 11024303]. However, the enzyme of Burkholderia cenocepacia J2315 is induced by lack of phosphate and excreted from the cell, suggesting it may be involved in phosphate acquisition [PMID 19376213]. The PAP enzymes may exist in two forms: the inactive purple form, where the redox-active iron is in the ferric state, and the active pink form, where the iron is reduced to the ferrous state.The PAP's are expressed in a tissue specific manner and often exist as isozymes [PMID 16244908, 15375722]. The isozymes exhibit variation in molecular structure, substrate specficity and localization. Some PAP's, such as alkaline peroxidase / purple acid phosphatase from Solanum lycopersicum, are multifunctional enzymes that have both a purple acid phosphatase and an alkaline peroxidase function. These enzymes are hypothesized to function in the production of reactive oxygen species (ROS) [PMID 12473124]. The phosphatase and oxygen radical-generating activities of PAP's are functionally independent, similar to those of mammalian PAP [PMID 11890682].
